Bnip2
Organism: Rattus norvegicus (translated from human by orthology)
Evidence: text mining, prediction, high-throughput screens or automatic expansion of pathway diagrams; not curated as such by hand
Identifier: A0A0G2K1P3

Text-mined or predicted regulation:
Transcription factors without a cited paper, each regulates transcription of Bnip2: A0A8I5ZMQ8, E2f4, Egr1, Ets1, Foxp1, Mitf, Prdm14, Spi1, Tal1, Tfap2c [PAZAR, DoRothEA confidence D]; Smad4 [ARACNe-GTEx, ReMap, DoRothEA confidence C]